A KEGG organism pathway
Organism: Azospirillum sp. TSH100 (Prokaryotes > Bacteria > Alphaproteobacteria > Azospirillum)
The steps and any description are KEGG's general ones. This genome's genes are matched to them by orthology.

Reaction sequence 1
1. Uracil <=> 5,6-Dihydrouracil. 5,6-Dihydrouracil + NAD+ <=> Uracil + NADH + H+ (R00977, EC 1.3.1.1). Catalysed by dihydropyrimidine dehydrogenase (NAD+) subunit PreT: E6C72_27940; dihydropyrimidine dehydrogenase (NAD+) subunit PreA: preA (E6C72_27945).
2. 5,6-Dihydrouracil <=> 3-Ureidopropionate. 5,6-Dihydrouracil + H2O <=> 3-Ureidopropionate (R02269, EC 3.5.2.2). Catalysed by dihydropyrimidinase: hydA (E6C72_21845), hydA (E6C72_24225), hydA (E6C72_27965).
3. 3-Ureidopropionate => beta-Alanine. 3-Ureidopropionate + H2O <=> beta-Alanine + CO2 + Ammonia (R00905, EC 3.5.1.6). Catalysed by beta-ureidopropionase / N-carbamoyl-L-amino-acid hydrolase: E6C72_24780, E6C72_27950.
4. New starting compound: Thymine <=> (R)-5,6-Dihydrothymine. (R)-5,6-Dihydrothymine + NAD+ <=> Thymine + NADH + H+ (R11026, EC 1.3.1.1). Catalysed by dihydropyrimidine dehydrogenase (NAD+) subunit PreT: E6C72_27940; dihydropyrimidine dehydrogenase (NAD+) subunit PreA: preA.
5. (R)-5,6-Dihydrothymine <=> (R)-3-Ureidoisobutyrate. (R)-5,6-Dihydrothymine + H2O <=> (R)-3-Ureidoisobutyrate (R03055, EC 3.5.2.2). Catalysed by dihydropyrimidinase: hydA.
6. (R)-3-Ureidoisobutyrate => (R)-3-Amino-2-methylpropanoate. (R)-3-Ureidoisobutyrate + H2O <=> (R)-3-Amino-2-methylpropanoate + CO2 + Ammonia (R04666, EC 3.5.1.6). Catalysed by beta-ureidopropionase / N-carbamoyl-L-amino-acid hydrolase: E6C72_24780, E6C72_27950.

Reaction sequence 2
1. UMP <=> UDP. ATP + UMP <=> ADP + UDP (R00158, EC 2.7.4.22). Catalysed by uridylate kinase: E6C72_11305.
2. UDP <=> UTP. ATP + UDP <=> ADP + UTP (R00156, EC 2.7.4.6). Catalysed by nucleoside-diphosphate kinase: E6C72_12095.
3. UTP => CTP. ATP + UTP + Ammonia <=> ADP + Orthophosphate + CTP (R00571, EC 6.3.4.2). Catalysed by CTP synthase: E6C72_10075. Alternatively: ATP + UTP + L-Glutamine + H2O <=> ADP + Orthophosphate + CTP + L-Glutamate (R00573, EC 6.3.4.2). Catalysed by CTP synthase: E6C72_10075.
4. CTP <=> CDP. ATP + CDP <=> ADP + CTP (R00570, EC 2.7.4.6). Catalysed by nucleoside-diphosphate kinase: E6C72_12095.

Reaction sequence 3
1. L-Glutamine => Carbamoyl phosphate. 2 ATP + L-Glutamine + HCO3- + H2O <=> 2 ADP + Orthophosphate + L-Glutamate + Carbamoyl phosphate (R00575, EC 6.3.5.5). Catalysed by carbamoyl-phosphate synthase large subunit: carB (E6C72_03310); carbamoyl-phosphate synthase small subunit: carA (E6C72_08685).
2. Carbamoyl phosphate => N-Carbamoyl-L-aspartate. Carbamoyl phosphate + L-Aspartate <=> Orthophosphate + N-Carbamoyl-L-aspartate (R01397, EC 2.1.3.2). Catalysed by aspartate carbamoyltransferase catalytic subunit: E6C72_10995.
3. N-Carbamoyl-L-aspartate <=> (S)-Dihydroorotate. (S)-Dihydroorotate + H2O <=> N-Carbamoyl-L-aspartate (R01993, EC 3.5.2.3). Catalysed by dihydroorotase: pyrC (E6C72_00130), E6C72_11000, E6C72_13935.
4. (S)-Dihydroorotate <=> Orotate. (S)-Dihydroorotate + Quinone <=> Orotate + Hydroquinone (R01868, EC 1.3.5.2). Catalysed by dihydroorotate dehydrogenase: E6C72_02370.
5. Orotate + 5-Phospho-alpha-D-ribose 1-diphosphate <=> Orotidine 5'-phosphate. Orotidine 5'-phosphate + Diphosphate <=> Orotate + 5-Phospho-alpha-D-ribose 1-diphosphate (R01870, EC 2.4.2.10). Catalysed by orotate phosphoribosyltransferase: E6C72_07555.
6. Orotidine 5'-phosphate => UMP. Orotidine 5'-phosphate <=> UMP + CO2 (R00965, EC 4.1.1.23). Catalysed by orotidine-5'-phosphate decarboxylase: pyrF (E6C72_03025).

Reaction sequence 4
1. UDP => dUDP. dUDP + Thioredoxin disulfide + H2O <=> Thioredoxin + UDP (R02018, EC 1.17.4.1). Catalysed by ribonucleoside-diphosphate reductase alpha chain: E6C72_03140.
2. dUDP <=> dUTP. ATP + dUDP <=> ADP + dUTP (R02331, EC 2.7.4.6). Catalysed by nucleoside-diphosphate kinase: E6C72_12095.
3. dUTP => dUMP. dUTP + H2O <=> dUMP + Diphosphate (R02100, EC 3.6.1.23). Catalysed by dUTP diphosphatase: E6C72_05120.
4. dUMP => dTMP. 5,10-Methylenetetrahydrofolate + dUMP + NADPH + H+ <=> Tetrahydrofolate + dTMP + NADP+ (R06613, EC 2.1.1.148). Catalysed by thymidylate synthase (FAD): E6C72_12630.
5. dTMP => dTDP. ATP + dTMP <=> ADP + dTDP (R02094, EC 2.7.4.9). Catalysed by dTMP kinase: E6C72_12150.
6. dTDP <=> dTTP. ATP + dTDP <=> ADP + dTTP (R02093, EC 2.7.4.6). Catalysed by nucleoside-diphosphate kinase: E6C72_12095.

Reaction sequence 5
1. ADP => dADP. dADP + Thioredoxin disulfide + H2O <=> Thioredoxin + ADP (R02017, EC 1.17.4.1). Catalysed by ribonucleoside-diphosphate reductase alpha chain: E6C72_03140.
2. dADP => dATP. ATP + dADP <=> ADP + dATP (R01137, EC 2.7.4.6). Catalysed by nucleoside-diphosphate kinase: E6C72_12095.
3. New starting compound: GDP => dGDP. dGDP + Thioredoxin disulfide + H2O <=> GDP + Thioredoxin (R02019, EC 1.17.4.1). Catalysed by ribonucleoside-diphosphate reductase alpha chain: E6C72_03140.
4. dGDP => dGTP. ATP + dGDP <=> ADP + dGTP (R01857, EC 2.7.4.6). Catalysed by nucleoside-diphosphate kinase: E6C72_12095.
5. New starting compound: CDP => dCDP. dCDP + Thioredoxin disulfide + H2O <=> Thioredoxin + CDP (R02024, EC 1.17.4.1). Catalysed by ribonucleoside-diphosphate reductase alpha chain: E6C72_03140.
6. dCDP <=> dCTP. ATP + dCDP <=> ADP + dCTP (R02326, EC 2.7.4.6). Catalysed by nucleoside-diphosphate kinase: E6C72_12095.
7. New starting compound: UDP => dUDP. Reaction R02018 (E6C72_03140), as in step 1 of reaction sequence 4.
8. dUDP <=> dUTP. Reaction R02331 (E6C72_12095), as in step 2 of reaction sequence 4.

Further reactions
3-Oxopropanoate => 3-Hydroxypropanoate. 3-Hydroxypropanoate + NADP+ <=> 3-Oxopropanoate + NADPH + H+ (R09289, EC 1.1.1.-). Catalysed by 3-hydroxypropanoate dehydrogenase: E6C72_16185.
Uracil => UMP. UMP + Diphosphate <=> Uracil + 5-Phospho-alpha-D-ribose 1-diphosphate (R00966, EC 2.4.2.9). Catalysed by uracil phosphoribosyltransferase: E6C72_03010.
UMP => Uridine. UMP + H2O <=> Uridine + Orthophosphate (R00963, EC 3.1.3.5). Catalysed by 5'/3'-nucleotidase: surE (E6C72_10425); 5'-nucleotidase / UDP-sugar diphosphatase: E6C72_20760.
Uracil <=> Pseudouridine 5'-phosphate. Uracil + D-Ribose 5-phosphate <=> Pseudouridine 5'-phosphate + H2O (R01055, EC 4.2.1.70). Catalysed by pseudouridylate synthase: E6C72_03070.
dUMP => dUDP. ATP + dUMP <=> ADP + dUDP (R02098, EC 2.7.4.9). Catalysed by dTMP kinase: E6C72_12150.
dUMP => Deoxyuridine. dUMP + H2O <=> Deoxyuridine + Orthophosphate (R02102, EC 3.1.3.5, 3.1.3.89). Catalysed by 5'/3'-nucleotidase: surE; 5'-nucleotidase: E6C72_13430; 5'-nucleotidase / UDP-sugar diphosphatase: E6C72_20760.
Deoxyuridine <=> Uracil. Deoxyuridine + Orthophosphate <=> Uracil + 2-Deoxy-D-ribose 1-phosphate (R02484, EC 2.4.2.4). Catalysed by thymidine phosphorylase: deoA (E6C72_17000), E6C72_25995.
dTMP => Thymidine. dTMP + H2O <=> Thymidine + Orthophosphate (R01569, EC 3.1.3.5, 3.1.3.89). Catalysed by 5'/3'-nucleotidase: surE; 5'-nucleotidase: E6C72_13430; 5'-nucleotidase / UDP-sugar diphosphatase: E6C72_20760.
Thymidine <=> Thymine + 2-Deoxy-D-ribose 1-phosphate. Thymidine + Orthophosphate <=> Thymine + 2-Deoxy-D-ribose 1-phosphate (R01570, EC 2.4.2.4). Catalysed by thymidine phosphorylase: deoA, E6C72_25995.
dTTP => dTMP. dTTP + H2O <=> dTMP + Diphosphate (R11323, EC 3.6.1.9, 3.6.1.-). Catalysed by nucleoside triphosphate diphosphatase: mazG (E6C72_21070); nucleoside triphosphate pyrophosphatase: E6C72_04435, maf (E6C72_26615).
UTP => UMP. UTP + H2O <=> UMP + Diphosphate (R00662, EC 3.6.1.9, 3.6.1.-). Catalysed by nucleoside triphosphate diphosphatase: mazG; nucleoside triphosphate pyrophosphatase: E6C72_04435, maf.
CTP => CMP. CTP + H2O <=> CMP + Diphosphate (R00515, EC 3.6.1.9, 3.6.1.-). Catalysed by nucleoside triphosphate diphosphatase: mazG; nucleoside triphosphate pyrophosphatase: E6C72_04435, maf.
Cytosine => Uracil. Cytosine + H2O <=> Uracil + Ammonia (R00974, EC 3.5.4.1). Catalysed by cytosine/creatinine deaminase: E6C72_14885, E6C72_16895.
CMP => Cytidine. CMP + H2O <=> Cytidine + Orthophosphate (R00511, EC 3.1.3.5). Catalysed by 5'/3'-nucleotidase: surE; 5'-nucleotidase / UDP-sugar diphosphatase: E6C72_20760.
CMP <=> CDP. ATP + CMP <=> ADP + CDP (R00512, EC 2.7.4.25). Catalysed by CMP/dCMP kinase: E6C72_03155.
dCMP => Deoxycytidine. dCMP + H2O <=> Deoxycytidine + Orthophosphate (R01664, EC 3.1.3.5, 3.1.3.89). Catalysed by 5'/3'-nucleotidase: surE; 5'-nucleotidase: E6C72_13430; 5'-nucleotidase / UDP-sugar diphosphatase: E6C72_20760.
dCMP <=> dCDP. ATP + dCMP <=> ADP + dCDP (R01665, EC 2.7.4.25). Catalysed by CMP/dCMP kinase: E6C72_03155.
2'-Deoxy-5-hydroxymethylcytidine-5'-diphosphate => 2'-Deoxy-5-hydroxymethylcytidine-5'-triphosphate. 2'-Deoxy-5-hydroxymethylcytidine-5'-diphosphate + ATP <=> 2'-Deoxy-5-hydroxymethylcytidine-5'-triphosphate + ADP (R00139, EC 2.7.4.6). Catalysed by nucleoside-diphosphate kinase: E6C72_12095.
Deoxycytidine => Deoxyuridine. Deoxycytidine + H2O <=> Deoxyuridine + Ammonia (R02485, EC 3.5.4.5). Catalysed by cytidine deaminase: cdd (E6C72_17015).
dCTP => dUTP. dCTP + H2O <=> dUTP + Ammonia (R02325, EC 3.5.4.13). Catalysed by dCTP deaminase: E6C72_00940.
Cytidine => Uridine. Cytidine + H2O <=> Uridine + Ammonia (R01878, EC 3.5.4.5). Catalysed by cytidine deaminase: cdd.
5-Methylcytosine => Thymine. 5-Methylcytosine + H2O <=> Thymine + Ammonia (R01411, EC 3.5.4.1). Catalysed by cytosine/creatinine deaminase: E6C72_14885, E6C72_16895.
2',3'-Cyclic UMP => 3'-UMP. 2',3'-Cyclic UMP + H2O <=> 3'-UMP (R03538, EC 3.1.4.16). Catalysed by 2',3'-cyclic-nucleotide 2'-phosphodiesterase: E6C72_08375.
3'-UMP => Uridine. 3'-UMP + H2O <=> Uridine + Orthophosphate (R01877, EC 3.1.3.6). Catalysed by 5'/3'-nucleotidase: surE.
2',3'-Cyclic CMP => 3'-CMP. 2',3'-Cyclic CMP + H2O <=> 3'-CMP (R03929, EC 3.1.4.16). Catalysed by 2',3'-cyclic-nucleotide 2'-phosphodiesterase: E6C72_08375.
3'-CMP => Cytidine. 3'-CMP + H2O <=> Cytidine + Orthophosphate (R02370, EC 3.1.3.6). Catalysed by 5'/3'-nucleotidase: surE.

Compounds on the reference map, across all species
UDP; DNA; RNA; CMP; CTP; L-Glutamine; UTP; Urea; beta-Alanine; UMP; Uracil; CDP; 5-Phospho-alpha-D-ribose 1-diphosphate; Carbamoyl phosphate; Thymine; Thymidine; 3-Oxopropanoate; dCMP; Orotate; Uridine; (S)-Dihydroorotate; dTDP; dTMP; dUMP; Cytosine; Malonate; 5,6-Dihydrouracil; N-Carbamoyl-L-aspartate; dCTP; dTTP; dUTP; Cytidine; Deoxyuridine; 2-Deoxy-D-ribose 1-phosphate; dCDP; Barbiturate; Deoxycytidine; 3',5'-Cyclic CMP; 3-Hydroxypropanoate; Orotidine 5'-phosphate; Pseudouridine 5'-phosphate; (R)-3-Amino-2-methylpropanoate; dUDP; 3'-UMP; Carbamate; Pseudouridine; Methylmalonate; 2',3'-Cyclic CMP; 2',3'-Cyclic UMP; 5-Methylcytosine; 3-Ureidopropionate; 5-Hydroxymethyldeoxycytidylate; 5-Methylbarbiturate; 3'-CMP; P1,P4-Bis(5'-uridyl) tetraphosphate; 2'-Deoxy-5-hydroxymethylcytidine-5'-diphosphate; 2'-Deoxy-5-hydroxymethylcytidine-5'-triphosphate; 3-Oxo-3-ureidopropanoate; (Z)-3-Ureidoacrylate peracid; (Z)-3-Peroxyaminoacrylate; Aminoacrylate; Ureidoacrylate; 3-Oxo-3-ureidoisobutyrate; (R)-5,6-Dihydrothymine; (R)-3-Ureidoisobutyrate; 3',5'-Cyclic UMP

Name of this pathway: Pyrimidine metabolism - Azospirillum sp. TSH100
KEGG pathway azs00240
Class: Metabolism > Nucleotide metabolism

Modules complete in this genome
Pyrimidine degradation, uracil => beta-alanine, thymine => 3-aminoisobutanoate (M00046)
Pyrimidine ribonucleotide biosynthesis, UMP => UDP/UTP,CDP/CTP (M00052)

Related pathways
Pentose phosphate pathway; Arginine biosynthesis; Alanine, aspartate and glutamate metabolism; Valine, leucine and isoleucine degradation; beta-Alanine metabolism
